D-alanine biosynthesis in Desulfomicrobium orale DSM 12838

Class: Amino-acid biosynthesis. Proteins placed by automatic annotation (unreviewed entries).

Sub-pathway: D-alanine from L-alanine
Step 1 of 1: alanine racemase (EC 5.1.1.1). Genes: AXF15_03605 (A0A0X8JS30)
  L-alanine = D-alanine [RHEA:20249]
